A KEGG organism pathway
Organism: Hymenobacter canadensis (Prokaryotes > Bacteria > Bacteroidota > Hymenobacter)
Genes are placed on KEGG's reference pathway by orthology. The organism may not use every step.

Reactions:
- 3-Hydroxy-3-(4-methylpent-3-en-1-yl)glutaryl-CoA => 7-Methyl-3-oxo-6-octenoyl-CoA. 3-Hydroxy-3-(4-methylpent-3-en-1-yl)glutaryl-CoA <=> 7-Methyl-3-oxo-6-octenoyl-CoA + Acetate (R08090, EC 4.1.3.4). Catalysed by hydroxymethylglutaryl-CoA lyase: O3303_04650.
- 7-Methyl-3-oxo-6-octenoyl-CoA => 5-Methylhex-4-enoyl-CoA. 7-Methyl-3-oxo-6-octenoyl-CoA + CoA <=> 5-Methylhex-4-enoyl-CoA + Acetyl-CoA (R08091, EC 2.3.1.16). Catalysed by acetyl-CoA acyltransferase: O3303_17405.
- 5-Methyl-3-oxo-4-hexenoyl-CoA => 3-Methylcrotonyl-CoA. 5-Methyl-3-oxo-4-hexenoyl-CoA + CoA <=> 3-Methylcrotonyl-CoA + Acetyl-CoA (R08095, EC 2.3.1.16). Catalysed by acetyl-CoA acyltransferase: O3303_17405.

The pathway described above: Pinene, camphor and geraniol degradation - Hymenobacter canadensis
KEGG pathway hcw00907
Class: Metabolism > Metabolism of terpenoids and polyketides
